Organism: Durio zibethinus
Source: MapMan bin assignment (PLAZA 5.0)

Genes assigned to this bin (4):
Duzib128G1993, Duzib150G0398, Duzib168G2362, Duzib187G1737

MapMan bin: Protein modification > glycosylation > N-linked glycosylation > oligosaccharyl transferase (OST) complex > component STT3
Identifier: 18.1.1.5.7
Parent bin: Protein modification > glycosylation > N-linked glycosylation > oligosaccharyl transferase (OST) complex
